Threonine biosynthesis in Methanomassiliicoccaceae archaeon DOK

Genome GCA_009911715.1 (Thermoplasmatota); 2 of 3 orthologous groups present.

- ThrB, Homoserine kinase (COG0083; EC 2.7.1.39): JS82_03115 (QHK17159.1, 310 aa)
- ThrC, Threonine synthase (COG0498; EC 4.2.3.1): JS82_03120 (QHK17160.1, 405 aa)
Not found in this genome: SrkA (COG2334)
